Organism: Lotus japonicus. Proteins placed by automatic annotation (unreviewed entries).

Sub-pathway: D-glyceraldehyde 3-phosphate and glycerone phosphate from D-glucose
Step 4 of 4: fructose-bisphosphate aldolase (EC 4.1.2.13). Genes: I3S256, I3SDW4, I3SQ65, I3SUU7, I3T0F4
  beta-D-fructose 1,6-bisphosphate = D-glyceraldehyde 3-phosphate + dihydroxyacetone phosphate [RHEA:14729]

Sub-pathway: pyruvate from D-glyceraldehyde 3-phosphate
Step 5 of 5: pyruvate kinase (EC 2.7.1.40). Genes: I3SK02, I3STS9, I3T243
  pyruvate + ATP = phosphoenolpyruvate + ADP + H(+) [RHEA:18157]

Not placed at a step:
Other members. Genes: I3S3K5, I3SIK2, I3T7W3

Pathway: glycolysis (carbohydrate degradation) in Lotus japonicus.
